MapMan bin: External stimuli response > gravity > sensing and signalling
Species: Solanum lycopersicum
Database: MapMan bin assignment (PLAZA 5.0)
Identifier: 26.3.1
Parent bin: External stimuli response > gravity
Child terms with annotated genes: External stimuli response > gravity > sensing and signalling > ubiquitin protein ligase (SGR9) (2); External stimuli response > gravity > sensing and signalling > signalling protein factor (LAZY) (4); External stimuli response > gravity > sensing and signalling > regulatory protein factor (RLD) (1); External stimuli response > gravity > sensing and signalling > transcription factor (SHR) (2); External stimuli response > gravity > sensing and signalling > transcription factor (SCR) (1); External stimuli response > gravity > sensing and signalling > ubiquitin protein ligase (WAV3) (2); External stimuli response > gravity > sensing and signalling > signalling protein factor (ARG1) (3)

External stimuli response > gravity > sensing and signalling > ubiquitin protein ligase (SGR9) (2):
- LOC101254650 (uncharacterized LOC101254650)
- Solyc09g007060.2

External stimuli response > gravity > sensing and signalling > signalling protein factor (LAZY) (4):
LOC101252392, LOC101261934, Solyc06g062970.3, Solyc12g049380.3

External stimuli response > gravity > sensing and signalling > regulatory protein factor (RLD) (1):
- LOC101260719 (PH, RCC1 and FYVE domains-containing protein 1)

External stimuli response > gravity > sensing and signalling > transcription factor (SHR) (2):
LOC101262675, Solyc08g014030.1

External stimuli response > gravity > sensing and signalling > transcription factor (SCR) (1):
LOC101255150

External stimuli response > gravity > sensing and signalling > ubiquitin protein ligase (WAV3) (2):
LOC101266631 LOC101250463

External stimuli response > gravity > sensing and signalling > signalling protein factor (ARG1) (3):
LOC101251373, LOC101250502, Solyc05g006240.4
